# Octadecabacter sp. SW4

Carbohydrate-active enzymes of this genome, by CAZy family (locus or protein name [GenBank protein]).
Taxonomy ID: 2602067
Lineage: cellular organisms; Bacteria; Pseudomonadati; Pseudomonadota; Alphaproteobacteria; Rhodobacterales; Roseobacteraceae; Octadecabacter; unclassified Octadecabacter
Glycoside Hydrolases (GH) in 31 proteins; GlycosylTransferases (GT) in 30 proteins; Polysaccharide Lyases (PL) in 1 proteins; Carbohydrate Esterases (CE) in 4 proteins; Carbohydrate-Binding Modules (CBM) in 5 proteins

GH2
  FTO60_00220 [QEE37181.1]
GH3
  FTO60_15485 [QEE36991.1]
  FTO60_08975 (NagZ) [QEE35825.1]
GH4
  FTO60_04150 [QEE34976.1]
  FTO60_14985 [QEE36898.1]
GH5
  FTO60_17120 [QEE37499.1]
GH13
  FTO60_10225 [QEE36054.1]
  FTO60_10260 [QEE36059.1]
GH20
  FTO60_02330 [QEE34645.1]
GH23
  FTO60_11765 [QEE37337.1]
  FTO60_11745 [QEE36324.1]
  FTO60_00800 [QEE34369.1]
  FTO60_12030 [QEE36375.1]
  FTO60_06610 [QEE35405.1]
  FTO60_07170 [QEE35503.1]
GH42
  FTO60_13855 [QEE36707.1]
GH63
  FTO60_01485 [QEE34493.1]
GH102
  FTO60_16105 [QEE37386.1]
GH103
  FTO60_11505 [QEE37335.1]
  FTO60_06960 [QEE37276.1]
  FTO60_00305 [QEE34276.1]
GH108
  FTO60_08500 [QEE35745.1]
GH188
  FTO60_03165 [QEE34799.1]
GHnc
  FTO60_15145 [QEE36929.1]
  FTO60_09280 [QEE35880.1]
  FTO60_01750 [QEE34543.1]
  FTO60_03950 (fragment) [QEE34943.1]
GT2
  FTO60_15785 [QEE37043.1]
  FTO60_05825 [QEE35272.1]
  FTO60_10725 [QEE37325.1]
  FTO60_15320 [QEE36962.1]
  FTO60_05845 [QEE35276.1]
GT4
  FTO60_15775 [QEE37041.1]
  FTO60_09995 [QEE36013.1]
GT5
  FTO60_10240 (GlgA) [QEE37314.1]
GT8
  FTO60_14715 [QEE36853.1]
GT14
  FTO60_02540 [QEE34684.1]
  FTO60_15765 [QEE37039.1]
GT19
  FTO60_07265 (LpxB) [QEE35521.1]
GT25
  FTO60_05820 [QEE35271.1]
GT28
  FTO60_05320 (MurG) [QEE35184.1]
GT29
  FTO60_12820 [QEE36517.1]
GT30
  FTO60_12835 [QEE36520.1]
  FTO60_12840 [QEE36521.1]
  FTO60_15395 [QEE36976.1]
GT35
  FTO60_10255 [QEE37315.1]
GT51
  FTO60_08730 [QEE35785.1]
  FTO60_15680 (MtgA) [QEE37024.1]
  FTO60_00740 [QEE34357.1]
GT84+GH189+GH94
  FTO60_06120 [QEE37266.1]
GT107+GT107
  FTO60_11100 [QEE36205.1]
GT119
  FTO60_03275 (RodA) [QEE34817.1]
  FTO60_05315 (FtsW) [QEE35183.1]
GTnc
  FTO60_15330 [QEE36964.1]
  FTO60_06285 [QEE35346.1]
  FTO60_06290 [QEE37268.1]
  FTO60_01650 [QEE34523.1]
PL15
  FTO60_01190 [QEE34443.1]
CE4
  FTO60_12320 (PuuE) [QEE36428.1]
  FTO60_08810 [QEE35797.1]
CE9
  FTO60_02385 (NagA) [QEE34655.1]
CE11
  FTO60_05375 [QEE35193.1]
CBM48+GH13
  FTO60_10235 (GlgX) [QEE36056.1]
  FTO60_10250 (GlgB) [QEE36058.1]
CBM50
  FTO60_00595 [QEE37189.1]
  FTO60_06305 [QEE37269.1]
  FTO60_09765 [QEE37307.1]